L-tryptophan biosynthesis in Imtechella halotolerans K1

Class: Amino-acid biosynthesis. Proteins placed by automatic annotation (unreviewed entries).

Sub-pathway: L-tryptophan from chorismate
Step 2 of 5: anthranilate phosphoribosyltransferase (EC 2.4.2.18). Genes: trpD (W5A_05598, I0WGZ8)
  N-(5-phospho-beta-D-ribosyl)anthranilate + diphosphate = 5-phospho-alpha-D-ribose 1-diphosphate + anthranilate [RHEA:11768]
Step 3 of 5: phosphoribosylanthranilate isomerase (EC 5.3.1.24). Genes: trpF (W5A_05608, I0WH00)
  N-(5-phospho-beta-D-ribosyl)anthranilate = 1-(2-carboxyphenylamino)-1-deoxy-D-ribulose 5-phosphate [RHEA:21540]
Step 4 of 5: indole-3-glycerol-phosphate synthase (EC 4.1.1.48). Genes: trpC (W5A_05603, I0WGZ9)
  1-(2-carboxyphenylamino)-1-deoxy-D-ribulose 5-phosphate + H(+) = (1S,2R)-1-C-(indol-3-yl)glycerol 3-phosphate + CO2 + H2O [RHEA:23476]
Step 5 of 5: tryptophan synthase (EC 4.2.1.20). Genes: trpB (W5A_05613, I0WH01), trpA (W5A_05618, I0WH02)
  (1S,2R)-1-C-(indol-3-yl)glycerol 3-phosphate + L-serine = D-glyceraldehyde 3-phosphate + L-tryptophan + H2O [RHEA:10532]
